Protein lipoylation via endogenous pathway in Colletotrichum sidae

Class: Protein modification. Proteins placed by automatic annotation (unreviewed entries).

Sub-pathway: protein N(6)-(lipoyl)lysine from octanoyl-[acyl-carrier-protein]
Step 2 of 2: lipoyl synthase (EC 2.8.1.8). Genes: C8034_v004788 (A0A4R8T805)
  [[Fe-S] cluster scaffold protein carrying a second [4Fe-4S](2+) cluster] + N(6)-octanoyl-L-lysyl-[protein] + 2 oxidized [2Fe-2S]-[ferredoxin] + 2 S-adenosyl-L-methionine + 4 H(+) = [[Fe-S] cluster scaffold protein] + N(6)-[(R)-dihydrolipoyl]-L-lysyl-[protein] + 4 Fe(3+) + 2 hydrogen sulfide + 2 5'-deoxyadenosine + 2 L-methionine + 2 reduced [2Fe-2S]-[ferredoxin] [RHEA:16585]

Not placed at a step:
Other members. Genes: C8034_v000148 (A0A4R8SMF3)
